Biosynthesis of various plant secondary metabolites - Koleobacter methoxysyntrophicus
KEGG pathway kme00999
Organism: Koleobacter methoxysyntrophicus (Prokaryotes > Bacteria > Clostridia > Koleobacter)
Genes are placed on KEGG's reference pathway by orthology. The organism may not use every step.
Class: Metabolism > Biosynthesis of other secondary metabolites

Reactions:
- L-Methionine => S-Adenosyl-L-methionine. Orthophosphate + Diphosphate + S-Adenosyl-L-methionine <=> ATP + L-Methionine + H2O (R00177, EC 2.5.1.6). Catalysed by S-adenosylmethionine synthetase: metK (H0A61_01777).
- 3-Dehydroshikimate => 3,5-Dehydroshikimate. 3-Dehydroshikimate + NADP+ <=> 3,5-Dehydroshikimate + NADPH + H+ (R12885, EC 1.1.1.25). Catalysed by shikimate dehydrogenase: aroE (H0A61_02423).
